Peptidoglycan biosynthesis in Candidatus Methylomirabilis lanthanidiphila

Class: Cell wall biogenesis. Proteins placed by automatic annotation (unreviewed entries).

Member: D-alanine--D-alanine ligase (EC 6.3.2.4). Genes: ddl (MELA_00524, A0A564ZHY6)
  2 D-alanine + ATP = D-alanyl-D-alanine + ADP + phosphate + H(+) [RHEA:11224]
Member: UDP-N-acetylmuramate dehydrogenase (EC 1.3.1.98). Genes: murB (MELA_00518, A0A564ZHL5)
  UDP-N-acetyl-alpha-D-muramate + NADP(+) = UDP-N-acetyl-3-O-(1-carboxyvinyl)-alpha-D-glucosamine + NADPH + H(+) [RHEA:12248]
Member: UDP-N-acetylmuramoyl-L-alanine--D-glutamate ligase (EC 6.3.2.9). Genes: murC_2 (MELA_00522, A0A564ZGA0)
  UDP-N-acetyl-alpha-D-muramoyl-L-alanine + D-glutamate + ATP = UDP-N-acetyl-alpha-D-muramoyl-L-alanyl-D-glutamate + ADP + phosphate + H(+) [RHEA:16429]
Member: UDP-N-acetylglucosamine 1-carboxyvinyltransferase (EC 2.5.1.7). Genes: murA (MELA_00486, A0A564ZFM9)
  phosphoenolpyruvate + UDP-N-acetyl-alpha-D-glucosamine = UDP-N-acetyl-3-O-(1-carboxyvinyl)-alpha-D-glucosamine + phosphate [RHEA:18681]
Member: UDP-N-acetylmuramate--L-alanine ligase (EC 6.3.2.8). Genes: murC_1 (MELA_00519, A0A564ZG57)
  UDP-N-acetyl-alpha-D-muramate + L-alanine + ATP = UDP-N-acetyl-alpha-D-muramoyl-L-alanine + ADP + phosphate + H(+) [RHEA:23372]
Member: UDP-N-acetylmuramoyl-L-alanyl-D-glutamate--2,6-diaminopimelate ligase (EC 6.3.2.13). Genes: murE (MELA_00527, A0A564ZFN8)
  UDP-N-acetyl-alpha-D-muramoyl-L-alanyl-D-glutamate + meso-2,6-diaminopimelate + ATP = UDP-N-acetyl-alpha-D-muramoyl-L-alanyl-gamma-D-glutamyl-meso-2,6-diaminopimelate + ADP + phosphate + H(+) [RHEA:23676]
Member: peptidoglycan glycosyltransferase (EC 2.4.99.28). Genes: rodA (MELA_01785, A0A564ZJ85)
  [GlcNAc-(1->4)-Mur2Ac(oyl-L-Ala-gamma-D-Glu-L-Lys-D-Ala-D-Ala)](n)-di-trans,octa-cis-undecaprenyl diphosphate + beta-D-GlcNAc-(1->4)-Mur2Ac(oyl-L-Ala-gamma-D-Glu-L-Lys-D-Ala-D-Ala)-di-trans,octa-cis-undecaprenyl diphosphate = [GlcNAc-(1->4)-Mur2Ac(oyl-L-Ala-gamma-D-Glu-L-Lys-D-Ala-D-Ala)](n+1)-di-trans,octa-cis-undecaprenyl diphosphate + di-trans,octa-cis-undecaprenyl diphosphate + H(+) [RHEA:23708]
Member: phospho-N-acetylmuramoyl-pentapeptide-transferase (EC 2.7.8.13). Genes: mraY (MELA_00523, A0A564ZGX1)
  UDP-N-acetyl-alpha-D-muramoyl-L-alanyl-gamma-D-glutamyl-meso-2,6-diaminopimeloyl-D-alanyl-D-alanine + di-trans,octa-cis-undecaprenyl phosphate = di-trans,octa-cis-undecaprenyl diphospho-N-acetyl-alpha-D-muramoyl-L-alanyl-D-glutamyl-meso-2,6-diaminopimeloyl-D-alanyl-D-alanine + UMP [RHEA:28386]
Member: undecaprenyldiphospho-muramoylpentapeptide beta-N-acetylglucosaminyltransferase (EC 2.4.1.227). Genes: murG (MELA_00520, A0A564ZFU4)
  di-trans,octa-cis-undecaprenyl diphospho-N-acetyl-alpha-D-muramoyl-L-alanyl-D-glutamyl-meso-2,6-diaminopimeloyl-D-alanyl-D-alanine + UDP-N-acetyl-alpha-D-glucosamine = di-trans,octa-cis-undecaprenyl diphospho-[N-acetyl-alpha-D-glucosaminyl-(1->4)]-N-acetyl-alpha-D-muramoyl-L-alanyl-D-glutamyl-meso-2,6-diaminopimeloyl-D-alanyl-D-alanine + UDP + H(+) [RHEA:31227]
Other members. Genes: murJ (MELA_00309, A0A564ZF89), MELA_00356 (A0A564ZFD6)
